Pdss1
Organism: Rattus norvegicus (translated from human by orthology)
Identifier: M0R6Q9

Regulation collected from pathway and interaction resources:
Foxp3 regulates transcription of Pdss1 [HTRIdb; PMID 20554955]